Organism: Homo sapiens
Evidence: text mining, prediction, high-throughput screens or automatic expansion of pathway diagrams; not curated as such by hand

Text-mined or predicted regulation:
1. Transcription factors without a cited paper, each regulates transcription of [this gene product]: CTCF, E2F1, ESR1, ETS1, FOS, FOXA1, GATA2, GATA3, HNF4A, RUNX1, STAT1, TFAP2C [PAZAR, DoRothEA confidence D]; PRDM1, SP2 [ReMap, DoRothEA confidence D]

Target: WDR75
Identifier: Q8IWA0
Protein name: WD repeat-containing protein 75